AGORA2 Eggerthella lenta 19C: Vitamin B6 metabolism
Organism: Eggerthella lenta 19C
7 reactions and 14 genes.

1. Erythrose 4-phosphate dehydrogenase (E4PD), EC 1.2.1.72
   D-Erythrose 4-phosphate + H2O + NAD+ <-> 4-Phospho-D-erythronate + 2 H+ + NADH  (cytosol)
   Genes: Eggerthella_lenta_19C.CDS.242_CDS or Eggerthella_lenta_19C.CDS.242
   MetaNetX MNXR1822

2. Pyridoxine biosynthesis glutamine amidotransferase (PLPS), EC 2.4.2.-
   Glyceraldehyde 3-phosphate + L-glutamine + D-ribulose 5-phosphate(2-) -> L-glutamate + 3 H2O + H+ + phosphate + Pyridoxal 5-phosphate  (cytosol)
   Genes: (Eggerthella_lenta_19C.CDS.392_CDS or Eggerthella_lenta_19C.CDS.392) or (Eggerthella_lenta_19C.CDS.393 or Eggerthella_lenta_19C.CDS.393_CDS)
   MetaNetX MNXR79873

3. O-Phospho-4-hydroxy-L-threonine:2-oxoglutarate aminotransferase (OHPBAT), EC 2.6.1.52
   L-glutamate + 2-Oxo-3-hydroxy-4-phosphobutanoate <-> 2-Oxoglutarate + O-Phospho-4-hydroxy-L-threonine  (cytosol)
   Genes: Eggerthella_lenta_19C.CDS.646_CDS or Eggerthella_lenta_19C.CDS.646
   MetaNetX MNXR32039

4. 4-Hydroxy-L-threonine synthase (4HTHRS), EC 4.2.3.1
   H2O + O-Phospho-4-hydroxy-L-threonine -> 4-Hydroxy-L-threonine + phosphate  (cytosol)
   Genes: Eggerthella_lenta_19C.CDS.2775_CDS or Eggerthella_lenta_19C.CDS.2775
   MetaNetX MNXR239

5. Pyridoxamine Kinase (PYDAMK), EC 2.7.1.35
   ATP + Pyridoxamine -> ADP + H+ + Pyridoxamine 5-phosphate  (cytosol)
   Genes: (Eggerthella_lenta_19C.CDS.1941_CDS or Eggerthella_lenta_19C.CDS.1941) or (Eggerthella_lenta_19C.CDS.2254_CDS or Eggerthella_lenta_19C.CDS.2254)
   Rhea 25107; KEGG R02493; MetaNetX MNXR103357

6. Pyridoxal Kinase (PYDXK), EC 2.7.1.35
   ATP + Pyridoxal -> ADP + H+ + Pyridoxal 5-phosphate  (cytosol)
   Genes: (Eggerthella_lenta_19C.CDS.1941_CDS or Eggerthella_lenta_19C.CDS.1941) or (Eggerthella_lenta_19C.CDS.2254 or Eggerthella_lenta_19C.CDS.2254_CDS)
   Rhea 10227; KEGG R00174; MetaNetX MNXR103361

7. Pyridoxine Kinase (PYDXNK), EC 2.7.1.35
   ATP + Pyridoxine -> ADP + H+ + Pyridoxine 5-phosphate  (cytosol)
   Genes: (Eggerthella_lenta_19C.CDS.1941_CDS or Eggerthella_lenta_19C.CDS.1941) or (Eggerthella_lenta_19C.CDS.2254_CDS or Eggerthella_lenta_19C.CDS.2254)
   Rhea 25111; KEGG R01909; MetaNetX MNXR103362